One subsystem of EMBL GEMs Salibacterium halotolerans S7, a genome-scale metabolic model of Salibacterium halotolerans S7: 8 reactions and 4 genes.
The model file names no subsystems; reactions are grouped by the subsystem or pathway that their identifiers have in BiGG, VMH, KEGG or MetaCyc, so a group may be only a fragment of its pathway.

1. Murein D,D-carboxypeptidase (murein5p3p) (periplasm), EC 3.4.16.4
   H2O + Two linked disacharide pentapeptide and tripeptide murein units (uncrosslinked, middle of chain) => D-Alanine + Two linked disacharide tetrapeptide and tripeptide murein units (uncrosslinked, middle of chain)  (periplasm)
   Genes: WP_093335501.1

2. Murein polymerizing transglycosylase
   2 Undecaprenyl-diphospho-N-acetylmuramoyl-(N-acetylglucosamine)-L-ala-D-glu-meso-2,6-diaminopimeloyl-D-ala-D-ala [cytosol] => 2 H+ [cytosol] + 2 Undecaprenyl diphosphate [cytosol] + Two linked disacharide pentapeptide murein units (uncrosslinked, middle of chain) [periplasm]
   Genes: WP_093334951.1 or WP_093337544.1

3. Murein crosslinking transpeptidase 1A:(A2pm->D-ala) (periplasm)
   Two linked disacharide pentapeptide murein units (uncrosslinked, middle of chain) => D-Alanine + Two disacharide linked murein units, pentapeptide crosslinked tetrapeptide (A2pm->D-ala) (middle of chain)  (periplasm)
   Genes: WP_093335540.1

4. Murein D,D-carboxypeptidase (murein5px4p) (periplasm), EC 3.4.16.4
   H2O + Two disacharide linked murein units, pentapeptide crosslinked tetrapeptide (A2pm->D-ala) (middle of chain) => D-Alanine + Two disacharide linked murein units, tetrapeptide corsslinked tetrapeptide (A2pm->D-ala) (middle of chain)  (periplasm)
   Genes: WP_093335501.1

5. Murein crosslinking transpeptidase 1B:(A2pm->A2pm) (periplasm)
   Two linked disacharide pentapeptide murein units (uncrosslinked, middle of chain) => D-Alanyl-D-alanine + Two disacharide linked murein units, pentapeptide corsslinked tripeptide (A2pm->A2pm) (middle of chain)  (periplasm)
   Genes: WP_093335540.1

6. Murein L,D-carboxypeptidase (murein5px3p) (periplasm), EC 3.4.17.13
   H2O + Two disacharide linked murein units, pentapeptide corsslinked tripeptide (A2pm->A2pm) (middle of chain) => D-Alanyl-D-alanine + Two disacharide linked murein units, tripeptide crosslinked tripeptide (A2pm->A2pm) (middle of chain)  (periplasm)

7. Murein D,D-carboxypeptidase (murein5p5p) (periplasm), EC 3.4.16.4
   H2O + Two linked disacharide pentapeptide murein units (uncrosslinked, middle of chain) => D-Alanine + Two linked disacharide pentapeptide and tetrapeptide murein units (uncrosslinked, middle of chain)  (periplasm)
   Genes: WP_093335501.1

8. Murein D,D-carboxypeptidase (murein5p4p) (periplasm), EC 3.4.16.4
   H2O + Two linked disacharide pentapeptide and tetrapeptide murein units (uncrosslinked, middle of chain) => D-Alanine + Two linked disacharide tetrapeptide murein units (uncrosslinked, middle of chain)  (periplasm)
   Genes: WP_093335501.1

Subsystem: Murein Biosynthesis